A KEGG organism pathway
Organism: Amycolatopsis nalaikhensis (Prokaryotes > Bacteria > Actinomycetota > Amycolatopsis)
Genes are placed on KEGG's reference pathway by orthology. The organism may not use every step.
Only part of this genome's gene assignments is listed here.

[Genes]
- rplA (QP939_09385): large subunit ribosomal protein L1 [K02863]
- rplJ (QP939_09370): large subunit ribosomal protein L10 [K02864]
- rplK (QP939_09390): large subunit ribosomal protein L11 [K02867]
- rplK (QP939_16980): large subunit ribosomal protein L11 [K02867]
- rplN (QP939_09160): large subunit ribosomal protein L14 [K02874]
- rplO (QP939_09115): large subunit ribosomal protein L15 [K02876]
- rplP (QP939_09175): large subunit ribosomal protein L16 [K02878]
- rplQ (QP939_09050): large subunit ribosomal protein L17 [K02879]
- rplR (QP939_09130): large subunit ribosomal protein L18 [K02881]
- rplT (QP939_32510): large subunit ribosomal protein L20 [K02887]
- rplU (QP939_29720): large subunit ribosomal protein L21 [K02888]
- rplV (QP939_09185): large subunit ribosomal protein L22 [K02890]
- rplW (QP939_09200): large subunit ribosomal protein L23 [K02892]
- rplX (QP939_09155): large subunit ribosomal protein L24 [K02895]
- QP939_21375: 50S ribosomal protein L25/general stress protein Ctc [K02897]
- rpmA (QP939_29725): large subunit ribosomal protein L27 [K02899]
- rpmB (QP939_02105): large subunit ribosomal protein L28 [K02902]
- rpmB (QP939_38905): large subunit ribosomal protein L28 [K02902]
- rpmC (QP939_09170): large subunit ribosomal protein L29 [K02904]
- rplC (QP939_09210): large subunit ribosomal protein L3 [K02906]
- rpmD (QP939_09120): large subunit ribosomal protein L30 [K02907]
- rpmF (QP939_01915): large subunit ribosomal protein L32 [K02911]
- rpmF (QP939_38890): large subunit ribosomal protein L32 [K02911]
- rpmG (QP939_09445): large subunit ribosomal protein L33 [K02913]
- rpmG (QP939_38910): large subunit ribosomal protein L33 [K02913]
- rpmH (QP939_13635): large subunit ribosomal protein L34 [K02914]
- rplE (QP939_09150): large subunit ribosomal protein L5 [K02931]
- rplL (QP939_09365): large subunit ribosomal protein L7/L12 [K02935]
- rplI (QP939_13980): large subunit ribosomal protein L9 [K02939]
- rpsA (QP939_32090): small subunit ribosomal protein S1 [K02945]
- rpsK (QP939_09065): small subunit ribosomal protein S11 [K02948]
- rpsM (QP939_09075): small subunit ribosomal protein S13 [K02952]
- rpsO (QP939_30980): small subunit ribosomal protein S15 [K02956]
- rpsP (QP939_01030): small subunit ribosomal protein S16 [K02959]
- rpsQ (QP939_09165): small subunit ribosomal protein S17 [K02961]
- rpsR (QP939_13985): small subunit ribosomal protein S18 [K02963]
- rpsR (QP939_38920): small subunit ribosomal protein S18 [K02963]
- rpsS (QP939_09190): small subunit ribosomal protein S19 [K02965]
- rpsB (QP939_00960): small subunit ribosomal protein S2 [K02967]
- rpsC (QP939_09180): small subunit ribosomal protein S3 [K02982]
- rpsD (QP939_09060): small subunit ribosomal protein S4 [K02986]
- rpsE (QP939_09125): small subunit ribosomal protein S5 [K02988]
- rpsG (QP939_09230): small subunit ribosomal protein S7 [K02992]
- rpsH (QP939_09140): small subunit ribosomal protein S8 [K02994]
- rpsI (QP939_08960): small subunit ribosomal protein S9 [K02996]

Name of this pathway: Ribosome - Amycolatopsis nalaikhensis
KEGG pathway anw03010
Class: Genetic Information Processing > Translation
